A KEGG organism pathway
Organism: Blastochloris tepida (Prokaryotes > Bacteria > Alphaproteobacteria > Blastochloris)
Projected from a reference pathway through KEGG orthologs, so not all of it need apply to this organism.

## Reaction sequence 1 (genes listed for only part of it)
(1) L-Glutamate => 4-Aminobutanoate. Reaction R00261. No gene is listed for this step.
(2) 4-Aminobutanoate <=> Succinate semialdehyde. 4-Aminobutanoate + 2-Oxoglutarate <=> Succinate semialdehyde + L-Glutamate (R01648, EC 2.6.1.19). Catalysed by 4-aminobutyrate aminotransferase: gabT (BLTE_16770). Alternatively: 4-Aminobutanoate + Pyruvate <=> Succinate semialdehyde + L-Alanine (R10178, EC 2.6.1.96). Catalysed by 4-aminobutyrate---pyruvate transaminase: BLTE_04450.
(3) Succinate semialdehyde => Succinate. Succinate semialdehyde + NAD+ + H2O <=> Succinate + NADH + H+ (R00713, EC 1.2.1.16). Catalysed by succinate-semialdehyde dehydrogenase / glutarate-semialdehyde dehydrogenase: gabD4 (BLTE_16780). Alternatively: Succinate semialdehyde + NADP+ + H2O <=> Succinate + NADPH + H+ (R00714, EC 1.2.1.16, 1.2.1.79). Catalysed by succinate-semialdehyde dehydrogenase / glutarate-semialdehyde dehydrogenase: gabD4.

## Further reactions
  L-Glutamate <=> Ammonia + 2-Oxoglutarate. L-Glutamate + NADP+ + H2O <=> 2-Oxoglutarate + Ammonia + NADPH + H+ (R00248, EC 1.4.1.13). Catalysed by glutamate synthase (NADPH) large chain: gltB (BLTE_22530); glutamate synthase (NADPH) small chain: BLTE_11760, gltD (BLTE_22540).
  L-Glutamine + 2-Oxoglutarate => L-Glutamate. 2 L-Glutamate + NADP+ <=> L-Glutamine + 2-Oxoglutarate + NADPH + H+ (R00114, EC 1.4.1.13). Catalysed by glutamate synthase (NADPH) large chain: gltB; glutamate synthase (NADPH) small chain: BLTE_11760, gltD.
  L-Glutamate => L-Glutamine. ATP + L-Glutamate + Ammonia <=> ADP + Orthophosphate + L-Glutamine (R00253, EC 6.3.1.2). Catalysed by glutamine synthetase: glnA (BLTE_23280), glnA2 (BLTE_25120).
  L-Glutamine => Ammonia + L-Glutamate. L-Glutamine + H2O <=> L-Glutamate + Ammonia (R00256, EC 3.5.1.2, 6.3.5.5). Catalysed by carbamoyl-phosphate synthase large subunit: carB (BLTE_26020); carbamoyl-phosphate synthase small subunit: carA (BLTE_31190); phosphoribosylformylglycinamidine synthase subunit PurQ / glutaminase: purQ (BLTE_05620).
  L-Glutamine => Carbamoyl phosphate. 2 ATP + L-Glutamine + HCO3- + H2O <=> 2 ADP + Orthophosphate + L-Glutamate + Carbamoyl phosphate (R00575, EC 6.3.5.5). Catalysed by carbamoyl-phosphate synthase large subunit: carB; carbamoyl-phosphate synthase small subunit: carA.
  L-Glutamine => D-Glucosamine 6-phosphate. L-Glutamine + D-Fructose 6-phosphate <=> L-Glutamate + D-Glucosamine 6-phosphate (R00768, EC 2.6.1.16). Catalysed by glutamine---fructose-6-phosphate transaminase (isomerizing): glmS (BLTE_09570).
  L-Glutamine => 5-Phosphoribosylamine. 5-Phosphoribosylamine + Diphosphate + L-Glutamate <=> L-Glutamine + 5-Phospho-alpha-D-ribose 1-diphosphate + H2O (R01072, EC 2.4.2.14). Catalysed by amidophosphoribosyltransferase: purF (BLTE_29940).
  L-Aspartate <=> Oxaloacetate. L-Aspartate + 2-Oxoglutarate <=> Oxaloacetate + L-Glutamate (R00355, EC 2.6.1.1). Catalysed by aspartate aminotransferase: BLTE_25920.
  L-Aspartate => Oxaloacetate. L-Aspartate + H2O + Oxygen <=> Oxaloacetate + Ammonia + Hydrogen peroxide (R00357, EC 1.4.3.16). Catalysed by L-aspartate oxidase: nadB (BLTE_01420).
  L-Aspartate <=> L-Asparagine. ATP + L-Aspartate + L-Glutamine + H2O <=> AMP + Diphosphate + L-Asparagine + L-Glutamate (R00578, EC 6.3.5.4). Catalysed by asparagine synthase (glutamine-hydrolysing): BLTE_00440.
  L-Aspartate => N6-(1,2-Dicarboxyethyl)-AMP. GTP + IMP + L-Aspartate <=> GDP + Orthophosphate + N6-(1,2-Dicarboxyethyl)-AMP (R01135, EC 6.3.4.4). Catalysed by adenylosuccinate synthase: purA (BLTE_35820).
  N6-(1,2-Dicarboxyethyl)-AMP => Fumarate. N6-(1,2-Dicarboxyethyl)-AMP <=> Fumarate + AMP (R01083, EC 4.3.2.2). Catalysed by adenylosuccinate lyase: purB (BLTE_05670).
  L-Aspartate => N-Carbamoyl-L-aspartate. Carbamoyl phosphate + L-Aspartate <=> Orthophosphate + N-Carbamoyl-L-aspartate (R01397, EC 2.1.3.2). Catalysed by aspartate carbamoyltransferase catalytic subunit: pyrB (BLTE_15370).
  L-Aspartate => N-(L-Arginino)succinate. ATP + L-Citrulline + L-Aspartate <=> AMP + Diphosphate + N-(L-Arginino)succinate (R01954, EC 6.3.4.5). Catalysed by argininosuccinate synthase: argG (BLTE_34170).
  N-(L-Arginino)succinate => Fumarate. N-(L-Arginino)succinate <=> Fumarate + L-Arginine (R01086, EC 4.3.2.1). Catalysed by argininosuccinate lyase: argH (BLTE_34600).

Name of this pathway: Alanine, aspartate and glutamate metabolism - Blastochloris tepida
KEGG pathway blag00250
Class: Metabolism > Amino acid metabolism
